Protoporphyrin-IX biosynthesis in Mycolicibacterium doricum

Class: Porphyrin-containing compound metabolism. Proteins placed by automatic annotation (unreviewed entries).

Sub-pathway: 5-aminolevulinate from L-glutamyl-tRNA(Glu)
Step 1 of 2: glutamyl-tRNA reductase (EC 1.2.1.70). Genes: hemA (AWC01_15260, A0A1X1T176)
  (S)-4-amino-5-oxopentanoate + tRNA(Glu) + NADP(+) = L-glutamyl-tRNA(Glu) + NADPH + H(+) [RHEA:12344]
Step 2 of 2: glutamate-1-semialdehyde 2,1-aminomutase (EC 5.4.3.8). Genes: hemL (AWC01_15220, A0A1X1T187)
  (S)-4-amino-5-oxopentanoate = 5-aminolevulinate [RHEA:14265]

Sub-pathway: coproporphyrinogen-III from 5-aminolevulinate
Step 1 of 4: porphobilinogen synthase (EC 4.2.1.24). Genes: AWC01_15245 (A0A1X1T130)
  2 5-aminolevulinate = porphobilinogen + 2 H2O + H(+) [RHEA:24064]
Step 4 of 4: uroporphyrinogen decarboxylase (EC 4.1.1.37). Genes: hemE (AWC01_10990, A0A1X1T821)
  uroporphyrinogen III + 4 H(+) = coproporphyrinogen III + 4 CO2 [RHEA:19865]
